ecModel_batch_curated (Yeast-Species-GEMs, ec_Tetrapisispora_blattae_GEM): Arginine and proline metabolism
Organism: Henningerozyma blattae
38 reactions and 15 genes.

1. adenosylmethionine decarboxylase, EC 4.1.1.50
   H+ + S-adenosyl-L-methionine => carbon dioxide + S-adenosylmethioninamine  (cytoplasm)
   Genes: I2GYB1_TETBL

2. spermidine synthase, EC 2.5.1.16
   putrescine + S-adenosylmethioninamine => 5'-S-methyl-5'-thioadenosine + H+ + spermidine  (cytoplasm)
   Genes: I2H7T9_TETBL

3. spermine synthase, EC 2.5.1.22
   S-adenosylmethioninamine + spermidine => 5'-S-methyl-5'-thioadenosine + H+ + spermine  (cytoplasm)
   Genes: I2GVQ8_TETBL

4. aldehyde dehydrogenase (acetylaldehyde, NAD), EC 1.2.1.5
   acetaldehyde + H2O + NAD => acetate + 2 H+ + NADH  (mitochondrion)
   Genes: I2H5S2_TETBL

5. aldehyde dehydrogenase (acetylaldehyde, NADP), EC 1.2.1.5
   acetaldehyde + H2O + NADP(+) => acetate + 2 H+ + NADPH  (mitochondrion)
   Genes: I2H5S2_TETBL

6. aldehyde dehydrogenase (indole-3-acetaldehyde, NAD), EC 1.2.1.5
   H2O + indol-3-ylacetaldehyde + NAD => 2 H+ + indole-3-acetate + NADH  (mitochondrion)
   Genes: I2H5S2_TETBL

7. aldehyde dehydrogenase (indole-3-acetaldehyde, NADP), EC 1.2.1.5
   H2O + indol-3-ylacetaldehyde + NADP(+) => 2 H+ + indole-3-acetate + NADPH  (mitochondrion)
   Genes: I2H5S2_TETBL

8. Aminobutyraldehyde dehydrogenase, EC 1.2.1.5
   4-aminobutanal + H2O + NAD => gamma-aminobutyrate + 2 H+ + NADH  (mitochondrion)
   Genes: I2H5S2_TETBL

9. cytosine deaminase, EC 3.5.4.1
   cytosine + H+ + H2O => ammonium + uracil  (cytoplasm)
   Genes: I2GWF1_TETBL

10. arginase (No1)
   H2O + L-arginine + 5.1728e-07 prot_I2GYR4 => ornithine + urea  (cytoplasm)
   Genes: I2GYR4_TETBL

11. ornithine decarboxylase, EC 4.1.1.17
   H+ + ornithine => carbon dioxide + putrescine  (cytoplasm)
   Genes: I2H5L5_TETBL

12. ornithine transaminase (No1)
   2-oxoglutarate + ornithine + 6.4599e-05 prot_I2H705 => L-glutamate + L-glutamic 5-semialdehyde  (cytoplasm)
   Genes: I2H705_TETBL

13. glutamate 5-kinase, EC 2.7.2.11
   ATP + L-glutamate => ADP + L-gamma-glutamyl phosphate  (cytoplasm)
   Genes: I2GVE0_TETBL

14. glutamate-5-semialdehyde dehydrogenase, EC 1.2.1.41
   H+ + L-gamma-glutamyl phosphate + NADPH => L-glutamic 5-semialdehyde + NADP(+) + phosphate  (cytoplasm)
   Genes: I2H4J1_TETBL

15. aldehyde dehydrogenase (acetaldehyde, NADP), EC 1.2.1.4
   acetaldehyde + H2O + NADP(+) => acetate + 2 H+ + NADPH  (cytoplasm)
   Genes: I2H5S2_TETBL

16. aldehyde dehydrogenase (indole-3-acetaldehyde, NADP), EC 1.2.1.4
   H2O + indol-3-ylacetaldehyde + NADP(+) => 2 H+ + indole-3-acetate + NADPH  (cytoplasm)
   Genes: I2H5S2_TETBL

17. aspartate transaminase (reversible) (arm)
   L-glutamate + oxaloacetate => pmet_r_0216_REV  (cytoplasm)
   Genes: I2H048_TETBL or I2H8S6_TETBL

18. aspartate transaminase (reversible) (No1)
   4.8393e-07 prot_I2H048 + pmet_r_0216_REV => 2-oxoglutarate + L-aspartate  (cytoplasm)
   Genes: I2H048_TETBL

19. aspartate transaminase (arm)
   2-oxoglutarate + L-aspartate => pmet_r_0216  (cytoplasm)
   Genes: I2H048_TETBL or I2H8S6_TETBL

20. aspartate transaminase (No1)
   pmet_r_0216 + 8.6266e-07 prot_I2H048 => L-glutamate + oxaloacetate  (cytoplasm)
   Genes: I2H048_TETBL

21. aspartate transaminase (No2)
   pmet_r_0216 + 8.6266e-07 prot_I2H8S6 => L-glutamate + oxaloacetate  (cytoplasm)
   Genes: I2H8S6_TETBL

22. L-erythro-4-hydroxyglutamate:2-oxoglutarate aminotransferase (No1)
   2-oxoglutarate + erythro-4-hydroxy-L-glutamic acid + 8.6266e-07 prot_I2H048 => 4-hydroxy-2-oxoglutarate + L-glutamate  (cytoplasm)
   Genes: I2H048_TETBL

23. aspartate transaminase (reversible) (No2)
   4.8393e-07 prot_I2H8S6 + pmet_r_0216_REV => 2-oxoglutarate + L-aspartate  (cytoplasm)
   Genes: I2H8S6_TETBL

24. L-hydroxyproline reductase (NADP) (No1)
   1-pyrroline-3-hydroxy-5-carboxylic acid + 2 H+ + NADPH + 4.0026e-07 prot_I2H626 => L-proline + NADP(+)  (cytoplasm)
   Genes: I2H626_TETBL

25. proline oxidase (NAD) (No1)
   FAD [mitochondrion] + L-proline [mitochondrion] + 0.00015319 prot_I2H7Q0 [cytoplasm] => 1-pyrroline-5-carboxylate [mitochondrion] + FADH2 [mitochondrion]
   Genes: I2H7Q0_TETBL

26. 1-pyrroline-5-carboxylate dehydrogenase (No1)
   1-pyrroline-5-carboxylate [mitochondrion] + 2 H2O [mitochondrion] + NAD [mitochondrion] + 0.00018519 prot_I2H181 [cytoplasm] => H+ [mitochondrion] + L-glutamate [mitochondrion] + NADH [mitochondrion]
   Genes: I2H181_TETBL

27. aspartate transaminase (No1)
   L-glutamate [mitochondrion] + oxaloacetate [mitochondrion] + 4.8393e-07 prot_I2H8S6 [cytoplasm] => 2-oxoglutarate [mitochondrion] + L-aspartate [mitochondrion]
   Genes: I2H8S6_TETBL

28. L-erythro-4-hydroxyglutamate:2-oxoglutarate aminotransferase (No1)
   2-oxoglutarate [mitochondrion] + erythro-4-hydroxy-L-glutamic acid [mitochondrion] + 8.6266e-07 prot_I2H8S6 [cytoplasm] => 4-hydroxy-2-oxoglutarate [mitochondrion] + L-glutamate [mitochondrion]
   Genes: I2H8S6_TETBL

29. 1-pyrroline-5-carboxylate dehydrogenase (reversible) (No1)
   H+ [mitochondrion] + L-glutamate [mitochondrion] + NADH [mitochondrion] + 0.00018519 prot_I2H181 [cytoplasm] => 1-pyrroline-5-carboxylate [mitochondrion] + 2 H2O [mitochondrion] + NAD [mitochondrion]
   Genes: I2H181_TETBL

30. pyrroline-5-carboxylate reductase (No1)
   1-pyrroline-5-carboxylate + 2 H+ + NADPH + 4.0026e-07 prot_I2H626 => L-proline + NADP(+)  (cytoplasm)
   Genes: I2H626_TETBL

31. aspartate transaminase (No1)
   2-oxoglutarate [peroxisome] + L-aspartate [peroxisome] + 8.6266e-07 prot_I2H048 [cytoplasm] => L-glutamate [peroxisome] + oxaloacetate [peroxisome]
   Genes: I2H048_TETBL

32. tyrosine transaminase (No1)
   3-(4-hydroxyphenyl)pyruvate [peroxisome] + L-glutamate [peroxisome] + 1.9841e-05 prot_I2H048 [cytoplasm] => 2-oxoglutarate [peroxisome] + L-tyrosine [peroxisome]
   Genes: I2H048_TETBL

33. L-erythro-4-hydroxyglutamate:2-oxoglutarate aminotransferase (No1)
   2-oxoglutarate [peroxisome] + erythro-4-hydroxy-L-glutamic acid [peroxisome] + 8.6266e-07 prot_I2H048 [cytoplasm] => 4-hydroxy-2-oxoglutarate [peroxisome] + L-glutamate [peroxisome]
   Genes: I2H048_TETBL

34. aspartate transaminase (reversible) (No1)
   L-glutamate [peroxisome] + oxaloacetate [peroxisome] + 4.8393e-07 prot_I2H048 [cytoplasm] => 2-oxoglutarate [peroxisome] + L-aspartate [peroxisome]
   Genes: I2H048_TETBL

35. L-1-pyrroline-3-hydroxy-5-carboxylate dehydrogenase (No1)
   1-pyrroline-3-hydroxy-5-carboxylic acid [mitochondrion] + 2 H2O [mitochondrion] + NAD [mitochondrion] + 0.00018519 prot_I2H181 [cytoplasm] => erythro-4-hydroxy-L-glutamic acid [mitochondrion] + H+ [mitochondrion] + NADH [mitochondrion]
   Genes: I2H181_TETBL

36. L-1-pyrroline-3-hydroxy-5-carboxylate dehydrogenase (reversible) (No1)
   erythro-4-hydroxy-L-glutamic acid [mitochondrion] + H+ [mitochondrion] + NADH [mitochondrion] + 0.00018519 prot_I2H181 [cytoplasm] => 1-pyrroline-3-hydroxy-5-carboxylic acid [mitochondrion] + 2 H2O [mitochondrion] + NAD [mitochondrion]
   Genes: I2H181_TETBL

37. L-4-hydroxyglutamate semialdehyde dehydrogenase (reversible) (No1)
   erythro-4-hydroxy-L-glutamic acid [mitochondrion] + 2 H+ [mitochondrion] + NADH [mitochondrion] + 0.00018519 prot_I2H181 [cytoplasm] => H2O [mitochondrion] + L-4-hydroxyglutamic semialdehyde [mitochondrion] + NAD [mitochondrion]
   Genes: I2H181_TETBL

38. L-4-hydroxyglutamate semialdehyde dehydrogenase (No1)
   H2O [mitochondrion] + L-4-hydroxyglutamic semialdehyde [mitochondrion] + NAD [mitochondrion] + 0.00018519 prot_I2H181 [cytoplasm] => erythro-4-hydroxy-L-glutamic acid [mitochondrion] + 2 H+ [mitochondrion] + NADH [mitochondrion]
   Genes: I2H181_TETBL